Purine nucleoside salvage in Psychromicrobium silvestre

Class: Purine metabolism. Proteins placed by automatic annotation (unreviewed entries).

Member: purine-nucleoside phosphorylase (EC 2.4.2.1). Genes: FHU41_002844 (A0A7Y9LVX5)
  a purine 2'-deoxy-D-ribonucleoside + phosphate = a purine nucleobase + 2-deoxy-alpha-D-ribose 1-phosphate [RHEA:36431]
